Pentose phosphate pathway in Cynoglossus semilaevis
Subsystem of 244447 (GEMsforTrophicLevels), a genome-scale metabolic model of Cynoglossus semilaevis. It holds 31 reactions and 34 genes.

- ribose-5-phosphate <-> ribulose-5-phosphate in the endoplasmic reticulum. HMR_4351 (EC 5.3.1.6), encoded by rpia. PMID 14690456, 14988808, 15234337, 2843500.
- ribose-1-phosphate <-> ribose-5-phosphate in the cytosol. HMR_4354 (EC 5.4.2.2, 5.4.2.7), encoded by pgm2 or LOC103398830. PMID 14953458, 3023765, 5769188, 8050998.
- ATP + ribose-5-phosphate -> AMP + H+ + PRPP in the cytosol. HMR_4052 (EC 2.7.6.1), encoded by LOC103389530 or prps1b. PMID 11101685, 7572345.
- ADP + H+ + ribose-5-phosphate <-> ATP + ribose in the cytosol. HMR_4350 (EC 2.7.1.15), encoded by rbks or babam2. PMID 13295274, 17618002.
- H+ + NADH + ribose <-> NAD+ + ribitol in the cytosol. HMR_4841 (EC 1.2.1.5), encoded by aldh3a2a or aldh1a3 or aldh9a1b or ENSCSEG00000013193 or aldh3b1 or aldh3b4 or aldh3a2b. PMID 15234337.
- ribose-5-phosphate <-> ribulose-5-phosphate in the cytosol. HMR_4352 (EC 5.3.1.6), encoded by rpia. PMID 14690456, 14988808, 15234337, 2843500.
- D-xylulose-5-phosphate <-> ribulose-5-phosphate in the cytosol. HMR_4477 (EC 5.1.3.1), encoded by rpe. PMID 15234337, 234468, 2843500.
- 2 ribulose-5-phosphate <-> 2 D-xylulose-5-phosphate in the cytosol. Ribulose 5-Phosphate 3-Epimerase (EC 5.1.3.1), encoded by rpe. PMID 4382012, 13575411.
- D-xylulose-5-phosphate + erythrose-4-phosphate <-> fructose-6-phosphate + GAP in the cytosol. HMR_4404 (EC 2.2.1.1), encoded by LOC103384521 or LOC103384456. PMID 234468, 2495942, 2843500, 3089282, 5141430, 7115375, 7154948, 9924800.
- GAP + sedoheptulose-7-phosphate <-> erythrose-4-phosphate + fructose-6-phosphate in the cytosol. HMR_4565 (EC 2.2.1.2), encoded by taldo1. PMID 8549825.
- 2-deoxy-D-ribose-5-phosphate <-> acetaldehyde + GAP in the cytosol. HMR_4398 (EC 4.1.2.4), encoded by dera. PMID 4989681, 9226884.
- D-xylulose-5-phosphate + ribose-5-phosphate <-> GAP + sedoheptulose-7-phosphate in the cytosol. HMR_4501 (EC 2.2.1.1), encoded by LOC103384521 or LOC103384456. PMID 13385248, 2495942.
- ADP + H+ + sedoheptulose-1,7-bisphosphate <-> ATP + sedoheptulose-7-phosphate in the cytosol. HMR_4567 (EC 2.7.1.11), encoded by pfkma or pfkmb or pfkla or pfkpa or LOC103396649. PMID 4084320, 4272358.
- H+ + sedoheptulose-1,7-bisphosphate + UDP <-> sedoheptulose-7-phosphate + UTP in the cytosol. HMR_4568 (EC 2.7.1.11), encoded by pfkma or pfkmb or pfkla or pfkpa or LOC103396649. PMID 11945275.
- ATP + sedoheptulose <-> ADP + H+ + sedoheptulose-7-phosphate in the cytosol. HMR_9799 (EC 2.7.1.14), encoded by shpk.
- ATP + sedoheptulose <-> ADP + H+ + sedoheptulose-1-phosphate in the cytosol. HMR_9800 (EC 2.7.1.3), encoded by khk.
- 2-deoxy-D-ribose-1-phosphate <-> 2-deoxy-D-ribose-5-phosphate in the cytosol. HMR_4710 (EC 5.4.2.7), encoded by pgm2. PMID 3023765.
- ATP + deoxyribose -> 2-deoxy-D-ribose-5-phosphate + ADP + H+ in the cytosol. HMR_8074 (EC 2.7.1.15), encoded by rbks or babam2.
- NAD+ + D-Arabitol <-> H+ + L-xylulose + NADH in the cytosol. L-Arabinitol 4-Dehydrogenase (EC 3.1.1.4), no gene assigned. PMID 16435225.
- H2O + Glycyl-Phenylalanine <-> glycine + phenylalanine in the cytosol. Hydrolysis of Glycylphenylalanine (EC 3.4.11.2, 3.4.13), no gene assigned.
- glucose-6-phosphate + NADP+ -> glucono-1,5-lactone-6-phosphate + H+ + NADPH in the endoplasmic reticulum. HMR_4304 (EC 1.1.1.49), encoded by LOC103385409. PMID 15774558, 16756494, 2753047, 4169027.
- glucono-1,5-lactone-6-phosphate + H2O -> 6-phospho-D-gluconate + H+ in the endoplasmic reticulum. HMR_4623 (EC 3.1.1.31), encoded by pgls or h6pd. PMID 3858849, 3932573, 6852020, 971315.
- 6-phospho-D-gluconate + NADP+ -> CO2 + NADPH + ribulose-5-phosphate in the endoplasmic reticulum. HMR_4473 (EC 1.1.1.44), encoded by pgd. PMID 12398160, 1504088, 15558954, 16756494, 2753047, 3943305, 6212636, 7194116, 7225115, 7623792.
- glucono-1,5-lactone-6-phosphate + H+ + NADH <-> glucose-6-phosphate + NAD+ in the endoplasmic reticulum. HMR_8653 (EC 3.1.1.31), encoded by pgls or h6pd.
- glucono-1,5-lactone-6-phosphate + H+ + NADPH <-> glucose-6-phosphate + NADP+ in the cytosol. HMR_4306 (EC 1.1.1.49), encoded by LOC103385409. PMID 15774558, 16756494, 2753047, 4169027.
- 3 glucose-6-phosphate + 3 NADP+ -> 3 glucono-1,5-lactone-6-phosphate + 3 H+ + 3 NADPH in the cytosol. Glucose 6-Phosphate Dehydrogenase, encoded by LOC103385409. PMID 4382012, 13575411.
- glucono-1,5-lactone-6-phosphate + H2O -> 6-phospho-D-gluconate + H+ in the cytosol. HMR_4625 (EC 3.1.1.31), encoded by pgls or h6pd. PMID 3858849, 3932573, 6852020, 971315.
- 6-phospho-D-gluconate + NADP+ -> CO2 + NADPH + ribulose-5-phosphate in the cytosol. HMR_4474 (EC 1.1.1.44), encoded by pgd. PMID 12398160, 1504088, 15558954, 16756494, 2753047, 3943305, 6212636, 7194116, 7225115, 7623792.
- 6-phospho-D-gluconate + ADP + H+ <-> ATP + D-gluconic acid in the cytosol. HMR_4476 (EC 2.3.1.57), encoded by sat2a.1 or sat2b or LOC103377172 or LOC103395468. PMID 10978316.
- 3 6-phospho-D-gluconate + 3 NADP+ -> 3 CO2 + 3 NADPH + 3 ribulose-5-phosphate in the cytosol. Phosphogluconate Dehydrogenase (EC 1.1.1.44), encoded by pgd. PMID 4382012, 13575411.
- 3 glucono-1,5-lactone-6-phosphate + 3 H2O -> 3 6-phospho-D-gluconate + 3 H+ in the cytosol. 6-Phosphogluconolactonase (EC 3.1.1.31), encoded by pgls. PMID 4382012, 13575411.

Genes: LOC103389530, prps1b, LOC103385409, rbks, babam2, rpia, pgm2, LOC103398830, dera, LOC103384521, LOC103384456, pgd, sat2a.1, sat2b, LOC103377172, LOC103395468, rpe, taldo1, pfkma, pfkmb, pfkla, pfkpa, LOC103396649, shpk, khk, pgls, h6pd, aldh3a2a, aldh1a3, aldh9a1b, ENSCSEG00000013193, aldh3b1, aldh3b4, aldh3a2b